CTP biosynthesis via de novo pathway in Micromonospora yangpuensis

Class: Pyrimidine metabolism. Proteins placed by automatic annotation (unreviewed entries).

Sub-pathway: UDP from UMP (UMPK route)
Step 1 of 1: UMP kinase (EC 2.7.4.22). Genes: pyrH (GA0070617_1794, A0A1C6UC40)
  UMP + ATP = UDP + ADP [RHEA:24400]

Sub-pathway: CTP from UDP
Step 2 of 2: CTP synthase (glutamine hydrolyzing) (EC 6.3.4.2). Genes: pyrG (GA0070617_2578, A0A1C6UJB5)
  UTP + L-glutamine + ATP + H2O = CTP + L-glutamate + ADP + phosphate + 2 H(+) [RHEA:26426]
  UTP + NH4(+) + ATP = CTP + ADP + phosphate + 2 H(+) [RHEA:16597]
  L-glutamine + H2O = L-glutamate + NH4(+) [RHEA:15889]
